L-cysteine biosynthesis in Alkalihalophilus pseudofirmus OF4

Class: Amino-acid biosynthesis. Proteins placed by automatic annotation (unreviewed entries).

Sub-pathway: L-cysteine from L-serine
Step 1 of 2: serine O-acetyltransferase (EC 2.3.1.30). Genes: cysE (BpOF4_08440, D3FR50)
  L-serine + acetyl-CoA = O-acetyl-L-serine + CoA [RHEA:24560]
Step 2 of 2: cysteine synthase (EC 2.5.1.47). Genes: cysK (BpOF4_08340, D3FR30), cysK (BpOF4_04030, D3FXN5), cysK (BpOF4_20154, D3G104)
  O-acetyl-L-serine + hydrogen sulfide = L-cysteine + acetate [RHEA:14829]
